A KEGG organism pathway
Organism: Mycobacterium dioxanotrophicus (Prokaryotes > Bacteria > Actinomycetota > Mycobacterium)
Projected from a reference pathway through KEGG orthologs, so not all of it need apply to this organism.

Reactions:
D-Glucose 1-phosphate => dTDP-glucose. dTTP + D-Glucose 1-phosphate <=> Diphosphate + dTDP-glucose (R02328, EC 2.7.7.24). Catalysed by glucose-1-phosphate thymidylyltransferase: BTO20_01075.
dTDP-glucose => dTDP-4-oxo-6-deoxy-D-glucose. dTDP-glucose <=> dTDP-4-oxo-6-deoxy-D-glucose + H2O (R06513, EC 4.2.1.46). Catalysed by dTDP-glucose 4,6-dehydratase: BTO20_28045.

The pathway described above: Acarbose and validamycin biosynthesis - Mycobacterium dioxanotrophicus
KEGG pathway mdx00525
Class: Metabolism > Biosynthesis of other secondary metabolites
